Pathway: Glycine, serine and threonine metabolism - Chenggangzhangella methanolivorans
KEGG pathway cmet00260
Organism: Chenggangzhangella methanolivorans (Prokaryotes > Bacteria > Alphaproteobacteria > Chenggangzhangella)
Projected from a reference pathway through KEGG orthologs, so not all of it need apply to this organism.
Only part of this genome's gene assignments is listed here.
Class: Metabolism > Amino acid metabolism

Serine is derived from 3-phospho-D-glycerate, an intermediate of glycolysis, and glycine is derived from serine. Threonine is an essential amino acid, which animals cannot synthesize. In bacteria and plants, threonine is derived from aspartate.

Serine biosynthesis, glycerate-3P => serine (module M00020, complete in this genome)
1. 3-Phospho-D-glycerate <=> 3-Phosphonooxypyruvate. 3-Phospho-D-glycerate + NAD+ <=> 3-Phosphonooxypyruvate + NADH + H+ (R01513, EC 1.1.1.95). Catalysed by D-3-phosphoglycerate dehydrogenase / 2-oxoglutarate reductase: serA (K6K41_02025).
2. 3-Phosphonooxypyruvate <=> O-Phospho-L-serine. O-Phospho-L-serine + 2-Oxoglutarate <=> 3-Phosphonooxypyruvate + L-Glutamate (R04173, EC 2.6.1.52). Catalysed by phosphoserine aminotransferase: K6K41_20955.
3. O-Phospho-L-serine => L-Serine. O-Phospho-L-serine + H2O <=> L-Serine + Orthophosphate (R00582, EC 3.1.3.3). Catalysed by phosphoserine phosphatase: serB (K6K41_04155).

Ectoine biosynthesis, aspartate => ectoine (module M00033, partly present)
1. L-Aspartate => 4-Phospho-L-aspartate. ATP + L-Aspartate <=> ADP + 4-Phospho-L-aspartate (R00480, EC 2.7.2.4). Catalysed by aspartate kinase: K6K41_11250.
2. 4-Phospho-L-aspartate => L-Aspartate 4-semialdehyde. L-Aspartate 4-semialdehyde + Orthophosphate + NADP+ <=> 4-Phospho-L-aspartate + NADPH + H+ (R02291, EC 1.2.1.11). Catalysed by aspartate-semialdehyde dehydrogenase: K6K41_13810.
3. L-Aspartate 4-semialdehyde => L-2,4-Diaminobutanoate. L-Glutamate + L-Aspartate 4-semialdehyde <=> 2-Oxoglutarate + L-2,4-Diaminobutanoate (R06977, EC 2.6.1.76). Catalysed by diaminobutyrate-2-oxoglutarate transaminase: K6K41_23205.
4. L-2,4-Diaminobutanoate => N(gamma)-Acetyldiaminobutyrate. Reaction R06978.
5. N(gamma)-Acetyldiaminobutyrate => Ectoine. Reaction R06979.

Betaine degradation, bacteria, betaine => pyruvate (module M00975, partly present)
1. Betaine => N,N-Dimethylglycine. Reaction R13016.
2. N,N-Dimethylglycine => Sarcosine. Reaction R01564 or R01565 or R13028.
3. Sarcosine => Glycine. Sarcosine + H2O + Oxygen <=> Glycine + Formaldehyde + Hydrogen peroxide (R00610, EC 1.5.3.1). Catalysed by sarcosine oxidase: solA (K6K41_26145).
4. Glycine <=> L-Serine. 5,10-Methylenetetrahydrofolate + Glycine + H2O <=> Tetrahydrofolate + L-Serine (R00945, EC 2.1.2.1). Catalysed by glycine hydroxymethyltransferase: K6K41_00990.
5. L-Serine => Pyruvate. L-Serine <=> Pyruvate + Ammonia (R00220, EC 4.3.1.17, 4.3.1.19). Catalysed by L-serine dehydratase: K6K41_18065; threonine dehydratase: ilvA (K6K41_17530).

Glycine cleavage system (module M00621, partly present)
1. Glycine + Lipoylprotein => [Protein]-S8-aminomethyldihydrolipoyllysine + CO2. Reaction R03425.
2. [Protein]-S8-aminomethyldihydrolipoyllysine + Tetrahydrofolate <=> Dihydrolipoylprotein + 5,10-Methylenetetrahydrofolate + Ammonia (R04125, EC 2.1.2.10). Catalysed by glycine cleavage system T protein (aminomethyltransferase): gcvT (K6K41_01875), gcvT (K6K41_13400), K6K41_17910, K6K41_17920.
3. Dihydrolipoylprotein => Lipoylprotein. Dihydrolipoylprotein + NAD+ <=> Lipoylprotein + NADH + H+ (R03815, EC 1.8.1.4). Catalysed by dihydrolipoyl dehydrogenase: lpdA (K6K41_18960), lpdA (K6K41_26740).
4. From the substrate of step 2: Glycine + Tetrahydrofolate => Ammonia + 5,10-Methylenetetrahydrofolate. Glycine + Tetrahydrofolate + NAD+ <=> 5,10-Methylenetetrahydrofolate + Ammonia + CO2 + NADH + H+ (R01221, EC 1.4.1.27). Catalysed by dihydrolipoyl dehydrogenase: lpdA; glycine cleavage system T protein (aminomethyltransferase): gcvT, K6K41_17910, K6K41_17920.

Further reactions
* L-Homoserine => O-Phospho-L-homoserine. ATP + L-Homoserine <=> ADP + O-Phospho-L-homoserine (R01771, EC 2.7.1.39). Catalysed by homoserine kinase type II: K6K41_09730.
* L-Threonine <=> Glycine. L-Threonine <=> Glycine + Acetaldehyde (R00751, EC 4.1.2.48). Catalysed by threonine aldolase: K6K41_06565.
* Aminoacetone => Methylglyoxal. Aminoacetone + H2O + Oxygen <=> Methylglyoxal + Ammonia + Hydrogen peroxide (R02529, EC 1.4.3.4). Catalysed by monoamine oxidase: K6K41_03800.
* Glycine => 5-Aminolevulinate. Succinyl-CoA + Glycine <=> 5-Aminolevulinate + CoA + CO2 (R00830, EC 2.3.1.37). Catalysed by 5-aminolevulinate synthase: hemA (K6K41_01605), hemA (K6K41_11875).
* Glycine <=> L-Allothreonine. L-Allothreonine <=> Glycine + Acetaldehyde (R06171, EC 4.1.2.48). Catalysed by threonine aldolase: K6K41_06565.
* L-Allothreonine => L-2-Amino-3-oxobutanoic acid. L-Allothreonine + NADP+ <=> L-2-Amino-3-oxobutanoic acid + NADPH + H+ (R10851, EC 1.1.1.381). Catalysed by 3-hydroxy acid dehydrogenase / malonic semialdehyde reductase: K6K41_03810.
* L-Threonine => 2-Oxobutanoate. L-Threonine <=> 2-Oxobutanoate + Ammonia (R00996, EC 4.3.1.19). Catalysed by threonine dehydratase: ilvA.
* L-Serine => Phosphatidylserine. CDP-diacylglycerol + L-Serine <=> CMP + Phosphatidylserine (R01800, EC 2.7.8.8). Catalysed by CDP-diacylglycerol---serine O-phosphatidyltransferase: K6K41_25905.
* L-Serine => L-Tryptophan. L-Serine + Indoleglycerol phosphate <=> L-Tryptophan + D-Glyceraldehyde 3-phosphate + H2O (R02722, EC 4.2.1.20). Catalysed by tryptophan synthase beta chain: trpB (K6K41_06735).
* D-Glycerate <=> Hydroxypyruvate. D-Glycerate + NAD+ <=> Hydroxypyruvate + NADH + H+ (R01388, EC 1.1.1.29, 1.1.1.81). Catalysed by glycerate dehydrogenase: K6K41_15045; glyoxylate/hydroxypyruvate reductase: K6K41_10710.
* D-Glycerate <=> Hydroxypyruvate. D-Glycerate + NADP+ <=> Hydroxypyruvate + NADPH + H+ (R01392, EC 1.1.1.79, 1.1.1.81). Catalysed by glyoxylate/hydroxypyruvate reductase: K6K41_10710.
* 2-Phospho-D-glycerate <=> 3-Phospho-D-glycerate (R01518, EC 5.4.2.11). Catalysed by 2,3-bisphosphoglycerate-dependent phosphoglycerate mutase: K6K41_11855, K6K41_21275.

Modules complete in this genome
* Serine biosynthesis, glycerate-3P => serine (M00020)
